NAD(+) biosynthesis in Bifidobacterium erythrocebi

Class: Cofactor biosynthesis. Proteins placed by automatic annotation (unreviewed entries).

Sub-pathway: iminoaspartate from L-aspartate (oxidase route)
Step 1 of 1: L-aspartate oxidase (EC 1.4.3.16). Genes: G1C98_0616 (A0A7Y0HT65)
  L-aspartate + O2 = iminosuccinate + H2O2 [RHEA:25876]

Sub-pathway: nicotinate D-ribonucleotide from nicotinate
Step 1 of 1: nicotinate phosphoribosyltransferase (EC 6.3.4.21). Genes: G1C98_0189 (A0A7Y0ES75)
  5-phospho-alpha-D-ribose 1-diphosphate + nicotinate + ATP + H2O = nicotinate beta-D-ribonucleotide + ADP + phosphate + diphosphate [RHEA:36163]

Sub-pathway: quinolinate from iminoaspartate
Step 1 of 1: quinolinate synthase (EC 2.5.1.72). Genes: nadA (G1C98_0615, A0A7Y0ET15)
  iminosuccinate + dihydroxyacetone phosphate = quinolinate + phosphate + 2 H2O + H(+) [RHEA:25888]

Sub-pathway: nicotinate D-ribonucleotide from quinolinate
Step 1 of 1: nicotinate-nucleotide diphosphorylase (carboxylating) (EC 2.4.2.19). Genes: G1C98_0617 (A0A7Y0HU85)
  nicotinate beta-D-ribonucleotide + CO2 + diphosphate = quinolinate + 5-phospho-alpha-D-ribose 1-diphosphate + 2 H(+) [RHEA:12733]

Sub-pathway: deamido-NAD(+) from nicotinate D-ribonucleotide
Step 1 of 1: nicotinate-nucleotide adenylyltransferase (EC 2.7.7.18). Genes: nadD (G1C98_1176, A0A7Y0EU28)
  nicotinate beta-D-ribonucleotide + ATP + H(+) = deamido-NAD(+) + diphosphate [RHEA:22860]

Sub-pathway: NAD(+) from deamido-NAD(+) (L-Gln route)
Step 1 of 1: NAD(+) synthase (glutamine-hydrolyzing) (EC 6.3.5.1). Genes: nadE (G1C98_0707, A0A7Y0HUB9)
  deamido-NAD(+) + L-glutamine + ATP + H2O = L-glutamate + AMP + diphosphate + NAD(+) + H(+) [RHEA:24384]
